Amino acid metabolism > degradation > gamma-aminobutyrate (GABA) > gamma-hydroxybutyrate formation > bifunctional gamma-hydroxybutyrate dehydrogenase and glyoxylate reductase
Eragrostis curvula, MapMan bin assignment (PLAZA 5.0)

Identifier: 4.2.2.3.1
Parent bin: Amino acid metabolism > degradation > gamma-aminobutyrate (GABA) > gamma-hydroxybutyrate formation

Genes assigned to this bin (3):
- EJB05_16040
- EJB05_21213
- EJB05_21239
